Glyma.13G177400 targets
Glycine max, PlantRegMap

Method: promoter scan with the factor's binding motif, no further support

Genes with the motif in their promoter (126):
Glyma.09G064700 Glyma.02G226300 Glyma.13G308100 Glyma.12G009100 Glyma.10G091300 Glyma.05G191500 Glyma.10G209200 Glyma.13G206500 Glyma.04G015900 Glyma.12G075000 Glyma.11G113100 Glyma.04G082600 Glyma.07G079500 Glyma.10G032400 Glyma.03G052800 Glyma.11G211600 Glyma.19G234900 Glyma.14G193200 Glyma.20G224800 Glyma.20G116900 Glyma.08G231600 Glyma.19G136400 Glyma.10G023900 Glyma.05G245900 Glyma.17G070700
Glyma.18G288200 Glyma.20G118700 Glyma.19G155100 Glyma.03G160100 Glyma.08G245100 Glyma.04G065700 Glyma.14G053800 Glyma.09G133100 Glyma.14G165400 Glyma.02G203200 Glyma.03G017800 Glyma.07G200900 Glyma.16G219200 Glyma.05G120700 Glyma.16G181300 Glyma.15G224900 Glyma.04G083100 Glyma.15G044600 Glyma.U010500 Glyma.08G053900 Glyma.20G000800 Glyma.02G167900 Glyma.07G222700 Glyma.02G307900 Glyma.12G107000
Glyma.04G203600 Glyma.12G220000 Glyma.06G039400 Glyma.05G248600 Glyma.20G025200 Glyma.10G175800 Glyma.04G072000 Glyma.12G063200 Glyma.19G080700 Glyma.17G176300 Glyma.09G276300 Glyma.08G155900 Glyma.13G366500 Glyma.02G303000 Glyma.19G261600 Glyma.07G152900 Glyma.08G177800 Glyma.20G054500 Glyma.07G247900 Glyma.04G155200 Glyma.20G079400 Glyma.12G009200 Glyma.14G199400 Glyma.05G196300 Glyma.05G191300
Glyma.13G366400 Glyma.06G228000 Glyma.08G296600 Glyma.11G216300 Glyma.17G057600 Glyma.14G209800 Glyma.05G030300 Glyma.09G231500 Glyma.07G161600 Glyma.13G030300 Glyma.01G080700 Glyma.17G074500 Glyma.14G189400 Glyma.12G117500 Glyma.20G076600 Glyma.08G274900 Glyma.20G202900 Glyma.12G039200 Glyma.10G154900 Glyma.06G031300 Glyma.07G070800 Glyma.18G204000 Glyma.03G119700 Glyma.18G273600 Glyma.16G092600
Glyma.10G011300 Glyma.18G164600 Glyma.07G132800 Glyma.11G130300 Glyma.02G127200 Glyma.16G181000 Glyma.15G201100 Glyma.13G074500 Glyma.05G068700 Glyma.04G245700 Glyma.20G167300 Glyma.01G244100 Glyma.03G201300 Glyma.02G173200 Glyma.09G223600 Glyma.12G049000 Glyma.03G120900 Glyma.02G002300 Glyma.03G134200 Glyma.08G067000 Glyma.14G012400 Glyma.03G201100 Glyma.17G114100 Glyma.18G220700 Glyma.06G124700
Glyma.05G190400
